Organism: Mus musculus (translated from human by orthology)

Regulation collected from pathway and interaction resources:
- Atm (Serine-protein kinase ATM) acts on [this gene product] [SPIKE; PMID 17525332]
- Usf1 (Upstream stimulatory factor 1) induces transcription of [this gene product] [DoRothEA-A, ENCODE-proximal, ExTRI, NTNU.Curated, ORegAnno, TFactS, TRRUST, DoRothEA confidence A; PMID 11327713, 11557042, 9748294]
- Yy1 (Transcriptional repressor protein YY1) induces transcription of [this gene product] [DoRothEA-A, ExTRI, HOCOMOCO, JASPAR, NTNU.Curated, ORegAnno, PAZAR, TFactS, TRRUST, DoRothEA confidence A; PMID 11327713, 9748294]
- Foxp3 (Forkhead box protein P3) regulates transcription of [this gene product] [HTRIdb; PMID 20554955]
- Usf2 (Upstream stimulatory factor 2) induces transcription of [this gene product] [ExTRI, RegNetwork, TRED, TRRUST, DoRothEA confidence A; PMID 11557042]
- Binding partners, no direction known: Blm [HINT, HPRD, IntAct, Lit-BM-17, SPIKE; PMID 10734115, 10825162, 11470874, 15775963, 20711169, 23509288, 26496610, 35271311, 11406610, 12724401, 20360068, 24239288, 17145710, 17634560]; Rmi1 [BioGRID, DIP, HINT, IntAct, Lit-BM-17, SPIKE; PMID 24509834, 16537486, 20826342, 15775963, 20711169, 33961781, 20064461, 20360068, 26186194, 17145710]

Target: Top3a
Identifier: O70157
Protein name: DNA topoisomerase 3-alpha